Organism: Candidatus Thermokryptus mobilis. Proteins placed by automatic annotation (unreviewed entries).

Member: starch synthase (EC 2.4.1.21). Genes: glgA (JGI1_00827, A0A0S4MXP0)
  [(1->4)-alpha-D-glucosyl](n) + ADP-alpha-D-glucose = [(1->4)-alpha-D-glucosyl](n+1) + ADP + H(+) [RHEA:18189]

Pathway: glycogen biosynthesis (glycan biosynthesis) in Candidatus Thermokryptus mobilis.
